# External stimuli response > light > UV-A/blue light > cryptochrome-mediated photoperception > cryptochrome-signalling inhibitor (BIC)

Organism: Carpinus fangiana
Source: MapMan bin assignment (PLAZA 5.0)

Genes assigned to this bin (1):
- Cfa016604

Identifier: 26.1.2.1.3
Parent bin: External stimuli response > light > UV-A/blue light > cryptochrome-mediated photoperception
